A KEGG organism pathway
Organism: Fusobacterium ulcerans (Prokaryotes > Bacteria > Fusobacteriota > Fusobacterium)
The steps and any description are KEGG's general ones. This genome's genes are matched to them by orthology.

Reactions
* L-Tyrosine <=> 3-(4-Hydroxyphenyl)pyruvate. L-Tyrosine + 2-Oxoglutarate <=> 3-(4-Hydroxyphenyl)pyruvate + L-Glutamate (R00734, EC 2.6.1.1, 2.6.1.57). Catalysed by aspartate aminotransferase: C4N20_11620; aromatic-amino-acid transaminase: C4N20_15410.
* L-Tyrosine <=> Phenol. L-Tyrosine + H2O <=> Phenol + Pyruvate + Ammonia (R00728, EC 4.1.99.2). Catalysed by tyrosine phenol-lyase: C4N20_11335, C4N20_00420.

This pathway is Tyrosine metabolism - Fusobacterium ulcerans.
KEGG pathway ful00350
Class: Metabolism > Amino acid metabolism
